Toluene degradation - Vreelandella venusta MA-ZP17-13
KEGG pathway hvn00623
Organism: Vreelandella venusta MA-ZP17-13 (Prokaryotes > Bacteria > other Gammaproteobacteria > Vreelandella)
Genes are placed on KEGG's reference pathway by orthology. The organism may not use every step.
Class: Metabolism > Xenobiotics biodegradation and metabolism

Reactions:
- 4-Methylcatechol => 3-Methyl-cis,cis-hexadienedioate. 4-Methylcatechol + Oxygen <=> 3-Methyl-cis,cis-hexadienedioate (R05299, EC 1.13.11.1). Catalysed by catechol 1,2-dioxygenase: catA (EI420_19815).
- 3-Methyl-cis,cis-hexadienedioate => 4-Methylmuconolactone. 4-Methylmuconolactone <=> 3-Methyl-cis,cis-hexadienedioate (R05300, EC 5.5.1.1). Catalysed by muconate cycloisomerase: EI420_19825.
- 3-Methyl-cis,cis-hexadienedioate <=> 3-Methylmuconolactone (R09229, EC 5.5.1.1). Catalysed by muconate cycloisomerase: EI420_19825.
